One subsystem of AGORA2 Erysipelothrix rhusiopathiae ATCC 19414, a genome-scale metabolic model of Erysipelothrix rhusiopathiae ATCC 19414, version 2.01: 8 reactions and 9 genes.

1. adenosine hydrolase, EC 3.2.2.8
   Adenosine + H2O → Adenine + D-ribose  (cytosol)
   Genes: HMPREF0357_RS04555 or HMPREF0357_RS04545 or HMPREF0357_RS03525 or HMPREF0357_RS05275

2. Purine-Nucleoside Phosphorylase (Deoxyadenosine), EC 2.4.2.1
   2-deoxyadenosine + phosphate ⇌ 2-Deoxy-D-ribose 1-phosphate + Adenine  (cytosol)
   Genes: HMPREF0357_RS05285

3. Purine-Nucleoside Phosphorylase (Deoxyguanosine), EC 2.4.2.1, 2.4.2.4
   Deoxyguanosine + phosphate ⇌ 2-Deoxy-D-ribose 1-phosphate + Guanine  (cytosol)
   Genes: HMPREF0357_RS05285

4. Purine-Nucleoside Phosphorylase (Deoxyinosine), EC 2.4.2.1, 2.4.2.4
   Deoxyinosine + phosphate ⇌ 2-Deoxy-D-ribose 1-phosphate + Hypoxanthine  (cytosol)
   Genes: HMPREF0357_RS05285

5. Purine-Nucleoside Phosphorylase (Inosine), EC 2.4.2.1, 2.4.2.15
   Inosine + phosphate ⇌ Hypoxanthine + alpha-D-Ribose 1-phosphate  (cytosol)
   Genes: HMPREF0357_RS05285

6. Purine-Nucleoside Phosphorylase (Guanosine), EC 2.4.2.1, 2.4.2.15
   Guanosine + phosphate ⇌ Guanine + alpha-D-Ribose 1-phosphate  (cytosol)
   Genes: HMPREF0357_RS05285

7. 5-Nucleotidase (IMP), EC 3.1.3.5, 3.1.3.99
   H2O + IMP → Inosine + phosphate  (cytosol)
   Genes: HMPREF0357_RS07480 or HMPREF0357_RS06245

8. Xanthine phosphoribosyltransferase, reversible, EC 2.4.2.22, 2.4.2.8
   Diphosphate + Xanthosine 5-phosphate ⇌ 5-Phospho-alpha-D-ribose 1-diphosphate + Xanthine  (cytosol)
   Genes: HMPREF0357_RS03880 or HMPREF0357_RS05320

Subsystem: Purine catabolism